beta-Lactam resistance - Loigolactobacillus backii
KEGG pathway lbt01501
Organism: Loigolactobacillus backii (Prokaryotes > Bacteria > Bacilli > Loigolactobacillus)
Genes are placed on KEGG's reference pathway by orthology. The organism may not use every step.
Class: Human Diseases > Drug resistance: antimicrobial

[Interactions and regulation (reference wiring, genes placed by orthology)]
  beta-Lactam antibiotics inhibits AYR52_04240 [mrcA], AYR52_02470 [pbp1b], AYR52_02850 [pbp2A] and AYR52_09860 [abcA]/AYR52_13260 [abcA].

[Genes]
  AYR52_09860: multidrug ABC transporter permease [K18104; EC 7.6.2.2]
  AYR52_13260: multidrug ABC transporter permease [K18104; EC 7.6.2.2]
  AYR52_04240: penicillin-binding protein [K05366; EC 2.4.99.28, 3.4.16.4]
  AYR52_02470: carboxypeptidase [K03693]
  AYR52_02850: carboxypeptidase [K12555; EC 2.4.99.28, 3.4.16.4]
